Organism: Methylotuvimicrobium alcaliphilum 20Z, genome GCF_000968535.2 (Gammaproteobacteria); 12 of 12 orthologous groups of one pathway present.

- ModA, ABC-type molybdate transport system, periplasmic component (COG0725): MEALZ_RS11635 (WP_014148834.1, 248 aa), MEALZ_RS11640 (WP_014148835.1, 256 aa)
- ModB, ABC-type molybdate transport system, permease component (COG4149): MEALZ_RS11645 (WP_014148836.1, 225 aa)
- ModC, ABC-type molybdate transport system, ATPase component (COG4148): MEALZ_RS11650 (WP_014148837.1, 358 aa)
- MoaA, GTP 3',8-cyclase MoaA (COG2896; EC 4.1.99.22): MEALZ_RS02650 (WP_014147047.1, 335 aa)
  GTP + AH2 + S-adenosyl-L-methionine = (8S)-3',8-cyclo-7,8-dihydroguanosine 5'-triphosphate + 5'-deoxyadenosine + L-methionine + A + H(+)
- MoaC, Molybdenum cofactor biosynthesis enzyme MoaC (COG0315; EC 4.6.1.17): MEALZ_RS16220 (WP_014149742.1, 158 aa)
  (8S)-3',8-cyclo-7,8-dihydroguanosine 5'-triphosphate = cyclic pyranopterin phosphate + diphosphate
- MoaE, Molybdopterin synthase catalytic subunit MoaE (COG0314; EC 2.8.1.12): MEALZ_RS16210 (WP_014149740.1, 159 aa)
  2 [molybdopterin-synthase sulfur-carrier protein]-C-terminal-Gly-aminoethanethioate + cyclic pyranopterin phosphate + H2O = molybdopterin + 2 [molybdopterin-synthase sulfur-carrier protein]-C-terminal Gly-Gly + 2 H(+)
- MoaD, Molybdopterin synthase sulfur carrier subunit MoaD (COG1977; EC 2.8.1.12): MEALZ_RS03735 (WP_014147272.1, 83 aa), MEALZ_RS16215 (WP_046061646.1, 77 aa)
  2 [molybdopterin-synthase sulfur-carrier protein]-C-terminal-Gly-aminoethanethioate + cyclic pyranopterin phosphate + H2O = molybdopterin + 2 [molybdopterin-synthase sulfur-carrier protein]-C-terminal Gly-Gly + 2 H(+)
- MobA, Molybdopterin-guanine dinucleotide biosynthesis protein A (COG0746; EC 2.7.7.77): MEALZ_RS09275 (WP_014148369.1, 198 aa)
  Mo-molybdopterin + GTP + H(+) = Mo-molybdopterin guanine dinucleotide + diphosphate
- MobB, Molybdopterin-guanine dinucleotide biosynthesis adapter protein (COG1763): MEALZ_RS07730 (WP_014148067.1, 176 aa)
- ThiF, Molybdopterin biosynthesis adenylyltransferase (COG0476; EC 2.7.7.80): MEALZ_RS06320 (WP_014147782.1, 251 aa)
  [molybdopterin-synthase sulfur-carrier protein]-C-terminal Gly-Gly + ATP + H(+) = [molybdopterin-synthase sulfur-carrier protein]-C-terminal Gly-Gly-AMP + diphosphate
- MoeA, Molybdopterin Mo-transferase (COG0303; EC 2.10.1.1): MEALZ_RS06420 (WP_014147802.1, 419 aa), MEALZ_RS07725 (WP_014148066.1, 415 aa)
  adenylyl-molybdopterin + molybdate = Mo-molybdopterin + AMP + H(+)
- MoaB, Molybdopterin adenylyltransferase MoaB/MogA (COG0521; EC 2.7.7.75): MEALZ_RS19030 (WP_014150281.1, 172 aa)
  molybdopterin + ATP + H(+) = adenylyl-molybdopterin + diphosphate

Pathway or system: Molybdopterin biosynthesis.
